Ribosome 30S subunit in Rhodocytophaga rosea 172606-1

Genome GCF_010119975.1 (Bacteroidota); 21 of 21 orthologous groups present.

- RpsA, Ribosomal protein S1 (COG0539): GXP67_RS09705 (WP_162442962.1, 593 aa)
- RpsB, Ribosomal protein S2 (COG0052): GXP67_RS07495 (WP_162442564.1, 278 aa)
- RpsC, Ribosomal protein S3 (COG0092): GXP67_RS21785 (WP_162445074.1, 284 aa)
- RpsD, Ribosomal protein S4 or related protein (COG0522): GXP67_RS21885 (WP_162445092.1, 201 aa)
- RpsE, Ribosomal protein S5 (COG0098): GXP67_RS21840 (WP_162445085.1, 172 aa)
- RpsF, Ribosomal protein S6 (COG0360): GXP67_RS23430 (WP_162445360.1, 123 aa)
- RpsG, Ribosomal protein S7 (COG0049): GXP67_RS21740 (WP_162445065.1, 155 aa)
- RpsH, Ribosomal protein S8 (COG0096): GXP67_RS21825 (WP_162445082.1, 131 aa)
- RpsI, Ribosomal protein S9 (COG0103): GXP67_RS07490 (WP_162442563.1, 128 aa)
- RpsJ, Ribosomal protein S10 (COG0051): GXP67_RS21750 (WP_162445067.1, 101 aa)
- RpsK, Ribosomal protein S11 (COG0100): GXP67_RS21880 (WP_162445091.1, 135 aa)
- RpsL, Ribosomal protein S12 (COG0048): GXP67_RS21735 (WP_162445064.1, 143 aa)
- RpsM, Ribosomal protein S13 (COG0099): GXP67_RS21875 (WP_162445090.1, 125 aa)
- RpsN, Ribosomal protein S14 (COG0199): GXP67_RS21820 (WP_162445081.1, 89 aa)
- RpsO, Ribosomal protein S15P/S13E (COG0184): GXP67_RS03640 (WP_162441900.1, 91 aa)
- RpsP, Ribosomal protein S16 (COG0228): GXP67_RS11040 (WP_162443183.1, 178 aa)
- RpsQ, Ribosomal protein S17 (COG0186): GXP67_RS21800 (WP_162445077.1, 88 aa)
- RpsR, Ribosomal protein S18 (COG0238): GXP67_RS23435 (WP_162445361.1, 83 aa)
- RpsS, Ribosomal protein S19 (COG0185): GXP67_RS21775 (WP_162445072.1, 92 aa)
- RpsT, Ribosomal protein S20 (COG0268): GXP67_RS08345 (WP_162442719.1, 84 aa)
- RpsU, Ribosomal protein S21 (COG0828): GXP67_RS17470 (WP_162444311.1, 64 aa)
